Pathway: Alanine, aspartate and glutamate metabolism - Pseudocitrobacter corydidari
KEGG pathway psgc00250
Organism: Pseudocitrobacter corydidari (Prokaryotes > Bacteria > Enterobacteria > Pseudocitrobacter)
Projected from a reference pathway through KEGG orthologs, so not all of it need apply to this organism.
Class: Metabolism > Amino acid metabolism

GABA (gamma-Aminobutyrate) shunt (module M00027, partly present)
1. L-Glutamate => 4-Aminobutanoate. Reaction R00261. No gene is listed for this step.
2. 4-Aminobutanoate <=> Succinate semialdehyde. 4-Aminobutanoate + 2-Oxoglutarate <=> Succinate semialdehyde + L-Glutamate (R01648, EC 2.6.1.19). Catalysed by 4-aminobutyrate aminotransferase: puuE (G163CM_17460); 4-aminobutyrate aminotransferase / (S)-3-amino-2-methylpropionate transaminase / 5-aminovalerate transaminase: gabT (G163CM_17830).
3. Succinate semialdehyde => Succinate. Succinate semialdehyde + NAD+ + H2O <=> Succinate + NADH + H+ (R00713, EC 1.2.1.16, 1.2.1.24). Catalysed by succinate-semialdehyde dehydrogenase / glutarate-semialdehyde dehydrogenase: sad_2 (G163CM_29960), gabD (G163CM_17820); succinate-semialdehyde dehydrogenase: sad_1 (G163CM_12440). Alternatively: Succinate semialdehyde + NADP+ + H2O <=> Succinate + NADPH + H+ (R00714, EC 1.2.1.16, 1.2.1.79). Catalysed by succinate-semialdehyde dehydrogenase / glutarate-semialdehyde dehydrogenase: sad_2, gabD; succinate-semialdehyde dehydrogenase: sad_1.

Further reactions
* L-Glutamate <=> Ammonia + 2-Oxoglutarate. L-Glutamate + NADP+ + H2O <=> 2-Oxoglutarate + Ammonia + NADPH + H+ (R00248, EC 1.4.1.13, 1.4.1.4). Catalysed by glutamate dehydrogenase (NADP+): gdhA (G163CM_15380); glutamate synthase (NADPH) large chain: gltB (G163CM_41030); glutamate synthase (NADPH) small chain: gltD (G163CM_41020).
* L-Glutamine + 2-Oxoglutarate => L-Glutamate. 2 L-Glutamate + NADP+ <=> L-Glutamine + 2-Oxoglutarate + NADPH + H+ (R00114, EC 1.4.1.13). Catalysed by glutamate synthase (NADPH) large chain: gltB; glutamate synthase (NADPH) small chain: gltD.
* L-Glutamate => L-Glutamine. ATP + L-Glutamate + Ammonia <=> ADP + Orthophosphate + L-Glutamine (R00253, EC 6.3.1.2). Catalysed by glutamine synthetase: glnA (G163CM_36110).
* L-Glutamine => Ammonia + L-Glutamate. L-Glutamine + H2O <=> L-Glutamate + Ammonia (R00256, EC 3.5.1.2, 6.3.5.5). Catalysed by glutaminase: glsA2 (G163CM_12420); carbamoyl-phosphate synthase large subunit: carB_3 (G163CM_28710); carbamoyl-phosphate synthase small subunit: carA (G163CM_28720).
* L-Glutamine => Carbamoyl phosphate. 2 ATP + L-Glutamine + HCO3- + H2O <=> 2 ADP + Orthophosphate + L-Glutamate + Carbamoyl phosphate (R00575, EC 6.3.5.5). Catalysed by carbamoyl-phosphate synthase large subunit: carB_3; carbamoyl-phosphate synthase small subunit: carA.
* 2-Oxoglutaramate => 2-Oxoglutarate. 2-Oxoglutaramate + H2O <=> 2-Oxoglutarate + Ammonia (R00269, EC 3.5.1.3). Catalysed by omega-amidase: yafV (G163CM_26810).
* L-Glutamine => D-Glucosamine 6-phosphate. L-Glutamine + D-Fructose 6-phosphate <=> L-Glutamate + D-Glucosamine 6-phosphate (R00768, EC 2.6.1.16). Catalysed by glutamine---fructose-6-phosphate transaminase (isomerizing): glmS (G163CM_35640).
* L-Glutamine => 5-Phosphoribosylamine. 5-Phosphoribosylamine + Diphosphate + L-Glutamate <=> L-Glutamine + 5-Phospho-alpha-D-ribose 1-diphosphate + H2O (R01072, EC 2.4.2.14). Catalysed by amidophosphoribosyltransferase: purF (G163CM_03310).
* (S)-1-Pyrroline-5-carboxylate <=> L-Glutamate. (S)-1-Pyrroline-5-carboxylate + NAD+ + 2 H2O <=> L-Glutamate + NADH + H+ (R00707, EC 1.2.1.88). Catalysed by RHH-type transcriptional regulator, proline utilization regulon repressor / proline dehydrogenase / delta 1-pyrroline-5-carboxylate dehydrogenase: putA (G163CM_16960).
* (S)-1-Pyrroline-5-carboxylate <=> L-Glutamate. (S)-1-Pyrroline-5-carboxylate + NADP+ + 2 H2O <=> L-Glutamate + NADPH + H+ (R00708, EC 1.2.1.88). Catalysed by RHH-type transcriptional regulator, proline utilization regulon repressor / proline dehydrogenase / delta 1-pyrroline-5-carboxylate dehydrogenase: putA.
* L-Alanine <=> Pyruvate. L-Alanine + 2-Oxoglutarate <=> Pyruvate + L-Glutamate (R00258, EC 2.6.1.2). Catalysed by alanine-synthesizing transaminase: alaA (G163CM_03660).
* 2-Oxosuccinamate => Oxaloacetate. 2-Oxosuccinamate + H2O <=> Oxaloacetate + Ammonia (R00348, EC 3.5.1.3). Catalysed by omega-amidase: yafV.
* L-Aspartate <=> Oxaloacetate. L-Aspartate + 2-Oxoglutarate <=> Oxaloacetate + L-Glutamate (R00355, EC 2.6.1.1). Catalysed by aspartate aminotransferase: aspC (G163CM_18650).
* L-Aspartate => Oxaloacetate. L-Aspartate + H2O + Oxygen <=> Oxaloacetate + Ammonia + Hydrogen peroxide (R00357, EC 1.4.3.16). Catalysed by L-aspartate oxidase: nadB (G163CM_00890).
* L-Aspartate => L-Asparagine. ATP + L-Aspartate + Ammonia <=> AMP + Diphosphate + L-Asparagine (R00483, EC 6.3.1.1). Catalysed by aspartate--ammonia ligase: asnA (G163CM_35810).
* L-Asparagine => L-Aspartate. L-Asparagine + H2O <=> L-Aspartate + Ammonia (R00485, EC 3.5.1.1). Catalysed by L-asparaginase: ansA (G163CM_15450), ansB (G163CM_43630); L-asparaginase / beta-aspartyl-peptidase: iaaA (G163CM_19790).
* L-Aspartate => Fumarate. L-Aspartate <=> Fumarate + Ammonia (R00490, EC 4.3.1.1). Catalysed by aspartate ammonia-lyase: aspA (G163CM_31560).
* L-Aspartate <=> D-Aspartate (R00491, EC 5.1.1.13). Catalysed by aspartate racemase: G163CM_17440.
* L-Aspartate <=> L-Asparagine. ATP + L-Aspartate + L-Glutamine + H2O <=> AMP + Diphosphate + L-Asparagine + L-Glutamate (R00578, EC 6.3.5.4). Catalysed by asparagine synthase (glutamine-hydrolysing): asnB (G163CM_21700).
* L-Aspartate => N6-(1,2-Dicarboxyethyl)-AMP. GTP + IMP + L-Aspartate <=> GDP + Orthophosphate + N6-(1,2-Dicarboxyethyl)-AMP (R01135, EC 6.3.4.4). Catalysed by adenylosuccinate synthase: purA (G163CM_31180).
* N6-(1,2-Dicarboxyethyl)-AMP => Fumarate. N6-(1,2-Dicarboxyethyl)-AMP <=> Fumarate + AMP (R01083, EC 4.3.2.2). Catalysed by adenylosuccinate lyase: purB_2 (G163CM_15980).
* L-Aspartate => N-Carbamoyl-L-aspartate. Carbamoyl phosphate + L-Aspartate <=> Orthophosphate + N-Carbamoyl-L-aspartate (R01397, EC 2.1.3.2). Catalysed by aspartate carbamoyltransferase catalytic subunit: pyrB (G163CM_30400); aspartate carbamoyltransferase regulatory subunit: pyrI (G163CM_30410).
* L-Aspartate => N-(L-Arginino)succinate. ATP + L-Citrulline + L-Aspartate <=> AMP + Diphosphate + N-(L-Arginino)succinate (R01954, EC 6.3.4.5). Catalysed by argininosuccinate synthase: argG (G163CM_41420).
* N-(L-Arginino)succinate => Fumarate. N-(L-Arginino)succinate <=> Fumarate + L-Arginine (R01086, EC 4.3.2.1). Catalysed by argininosuccinate lyase: argH (G163CM_34590).

Compounds on the reference map, across all species
Ammonia; Pyruvate; L-Glutamate; 2-Oxoglutarate; Oxaloacetate; L-Alanine; Succinate; L-Aspartate; L-Glutamine; Fumarate; L-Asparagine; Citrate; Carbamoyl phosphate; Succinate semialdehyde; 4-Aminobutanoate; D-Glucosamine 6-phosphate; D-Aspartate; N-Carbamoyl-L-aspartate; 2-Oxoglutaramate; N-Acetyl-L-aspartate; 2-Oxosuccinamate; 5-Phosphoribosylamine; N-(L-Arginino)succinate; N6-(1,2-Dicarboxyethyl)-AMP; (S)-1-Pyrroline-5-carboxylate; N-Acetylaspartylglutamate; beta-Citryl-L-glutamate; N-Acetylaspartylglutamylglutamate

Related pathways
* Glycolysis / Gluconeogenesis; Citrate cycle (TCA cycle); Arginine biosynthesis; Purine metabolism; Pyrimidine metabolism; Glycine, serine and threonine metabolism; Monobactam biosynthesis; Lysine biosynthesis; Arginine and proline metabolism; Histidine metabolism; beta-Alanine metabolism; Cyanoamino acid metabolism; D-Amino acid metabolism; Glutathione metabolism; Amino sugar and nucleotide sugar metabolism; Pyruvate metabolism; Glyoxylate and dicarboxylate metabolism; Butanoate metabolism; C5-Branched dibasic acid metabolism; Nicotinate and nicotinamide metabolism; Pantothenate and CoA biosynthesis; Porphyrin metabolism; Nitrogen metabolism
